MapMan bin: Cellular respiration > pyruvate oxidation > mitochondrial pyruvate dehydrogenase complex > regulation > pyruvate dehydrogenase kinase
Species: Dioscorea dumetorum
Database: MapMan bin assignment (PLAZA 5.0)
Identifier: 2.2.1.4.1
Parent bin: Cellular respiration > pyruvate oxidation > mitochondrial pyruvate dehydrogenase complex > regulation

Genes assigned to this bin (2):
- DDU256G0510
- DDU526G0087
